Threonine biosynthesis in Sinirhodobacter HNIBRBA609

Genome GCF_027594485.1 (Alphaproteobacteria); 2 of 3 orthologous groups present.

- SrkA, Homoserine kinase (COG2334; EC 2.7.1.39): O5O51_RS13620 (WP_301654066.1, 322 aa)
  L-homoserine + ATP = O-phospho-L-homoserine + ADP + H(+)
- ThrC, Threonine synthase (COG0498; EC 4.2.3.1): O5O51_RS12820 (WP_301653986.1, 463 aa)
  O-phospho-L-homoserine + H2O = L-threonine + phosphate
Not found in this genome: ThrB (COG0083)
